Pathway: Teichoic acid biosynthesis - Amycolatopsis mediterranei S699
KEGG pathway amn00552
Organism: Amycolatopsis mediterranei S699 (Prokaryotes > Bacteria > Actinomycetota > Amycolatopsis)
Derived from the reference map by orthology, which does not show that the pathway is active here.
Class: Metabolism > Glycan biosynthesis and metabolism

Teichoic acids (TAs) are a class of cell surface glycopolymers found in the cell wall of Gram-positive bacteria. They are anionic polymers consisting of glycerol phosphate (GroP) or ribitol phosphate (RboP) repeat units linked by phosphodiester bonds. There are two types of teichoic acids: wall teichoic acid (WTA), which is attached to peptidoglycan by a disaccharide linkage unit, and lipoteichoic acid (LTA), which is attached to the plasma membrane by the Glc-DAG anchor. The repat units of both WTA and LTA may further be modified by glycosyl residues and/or D-alanine esters, generating structural variations.

Reactions
  di-trans,poly-cis-Undecaprenyl diphosphate => di-trans,poly-cis-Undecaprenyl phosphate. di-trans,poly-cis-Undecaprenyl diphosphate + H2O <=> di-trans,poly-cis-Undecaprenyl phosphate + Orthophosphate (R05627, EC 3.6.1.27). Catalysed by undecaprenyl-diphosphatase: RAM_06125, RAM_23605, RAM_33320.
  UDP-N-acetyl-D-glucosamine + di-trans,poly-cis-Undecaprenyl phosphate => N-Acetyl-alpha-D-glucosaminyl-diphospho-ditrans,octacis-undecaprenol. UDP-N-acetyl-D-glucosamine + di-trans,poly-cis-Undecaprenyl phosphate <=> N-Acetyl-alpha-D-glucosaminyl-diphospho-ditrans,octacis-undecaprenol + UMP (R12859, EC 2.7.8.33). Catalysed by UDP-GlcNAc:undecaprenyl-phosphate/decaprenyl-phosphate GlcNAc-1-phosphate transferase: RAM_39980.
